Pathway: Integrated stress response (ISR) signaling pathway - Staphylococcus hominis
KEGG pathway shom04156
Organism: Staphylococcus hominis (Prokaryotes > Bacteria > Bacilli > Staphylococcus)
Projected from a reference pathway through KEGG orthologs, so not all of it need apply to this organism.
Class: Cellular Processes > Cell growth and death

Genes
EGX58_08895: tRNA-Met [K14230]
EGX58_08900: tRNA-Met [K14230]
EGX58_08920: tRNA-Met [K14230]
EGX58_09125: tRNA-Met [K14230]
dnaK (EGX58_10100): molecular chaperone DnaK [K04043]
groL (EGX58_08455): chaperonin GroEL [K04077; EC 5.6.1.7]
